Organism: Phyllostachys edulis

Inferred computationally, by protein orthology, from the curated rice pathway; names of forms and residue numbers follow that pathway's proteins.

Steps (the source gives no order; links and order are inferred where one step's product is used by another):

Step 1. Desaturation of Naringenin
Inputs: naringenin + 2OG + O2
Outputs: apigenin + SUCCA + H2O + CO2
Compartment: cytosol
Catalysed by: Homologues of CYP93G1, flavone synthase activity (EC 1.14.20.5)
Where:
  naringenin = (S)-naringenin
  2OG = 2-oxoglutarate(2-)
  SUCCA = succinate(2-)
  Homologues of CYP93G1 = any of PH01001162G0240, PH01000832G0680
Followed by: step 2

Step 2. Conversion of apigenein to luteolin
Inputs: NADPH + apigenin + O2
Outputs: H2O + luteolin + NADP+
Compartment: cytosol
Followed by: step 3

Step 3. Conversion of luteolin to chrysoeriol
Inputs: luteolin + AdoMet
Outputs: Chrysoeriol + AdoHcy
Compartment: cytosol
Where:
  AdoMet = S-adenosyl-L-methionine zwitterion
  Chrysoeriol = 4',5,7-trihydroxy-3'-methoxyflavone
  AdoHcy = S-adenosyl-L-homocysteine zwitterion
Followed by: step 4

Step 4. Conversion of chrysoeriol to selgin
Inputs: Chrysoeriol + O2 + NADPH
Outputs: H2O + Selgin + NADP+
Compartment: cytosol
Catalysed by: Homologues of CYP75B4 [endoplasmic reticulum membrane], flavonoid 3'-monooxygenase activity (EC 1.14.14.82)
Where:
  Selgin = 3'-O-methyltricetin
  Homologues of CYP75B4 = any of PH01001730G0080, PH01000926G0600, PH01000052G1210, PH01000926G0660, PH01000052G1300
Followed by: step 5

Step 5. Conversion of selgin to tricin
Inputs: Selgin + AdoMet
Outputs: Tricin + AdoHcy
Compartment: cytosol
Catalysed by: Homologues of ROMT-9, obsolete luteolin O-methyltransferase activity (EC 2.1.1.42)
Where:
  Tricin = 3',5'-di-O-methyltricetin
  Homologues of ROMT-9 = any of PH01001283G0360, PH01000383G0390, PH01002080G0040

Participating genes (10): PH01000052G1210, PH01000052G1300, PH01000383G0390, PH01000832G0680, PH01000926G0600, PH01000926G0660, PH01001162G0240, PH01001283G0360, PH01001730G0080, PH01002080G0040

Name of the pathway: Tricin biosynthesis
Plant Reactome R-PED-9609573; GO: flavonoid biosynthetic process (GO:0009813)

Part of: Secondary metabolism